Drug metabolism in Bacillus sp 7 6 55CFAA CT2
Subsystem of AGORA2 Bacillus sp 7 6 55CFAA CT2, a genome-scale metabolic model of Bacillus sp 7 6 55CFAA CT2, version 2.01. It holds 8 reactions and 9 genes.

1. 5-aminosalicylic acid acetylation (AC5ASAc)
   5-Aminosalicylic Acid (Mesalamine) + Acetyl-CoA -> N-Acetyl-5-Aminosalicylic Acid + CoA  (cytosol)
   Genes: 665957.3.1515_48.peg

2. Glycerone Phosphate Phosphohydrolase (Fostamatinib) (ALKP_R788e)
   O2 [extracellular space] + R788 (Fostamatinib) [extracellular space] -> CO2 [extracellular space] + H+ [cytosol] + phosphate [cytosol] + R406 [extracellular space]
   Genes: 665957.3.3047.peg or 665957.3.524.peg

3. Chloramphenicol Microbiota nitroreduction (CAP_NR)
   Chloramphenicol + H+ + NADPH <-> H2O + NADP+ + Nitrosochloramphenicol  (cytosol)
   Genes: 665957.3.1665.peg or 665957.3.3091.peg or 665957.3.527.peg

4. Clonazepam Microbiota nitroreduction (CZP_NR)
   Clonazepam + 3 H+ + 3 NADPH <-> 7-Aminoclonazepam + 2 H2O + 3 NADP+  (cytosol)
   Genes: 665957.3.1665.peg or 665957.3.3091.peg or 665957.3.527.peg

5. Cytidine Deaminase (Gemcitabine) (DFDCYTDD)
   Gemcitabine + H2O + H+ -> 2,2-Difluorodeoxyuridine + Ammonium  (cytosol)
   Genes: 665957.3.1933.peg or 665957.3.569.peg

6. Cytosine Deaminase (5-Fluorocytosine) (FCSND)
   5-Fluorocytosine + H2O + H+ -> 5-Fluorouracil + Ammonium  (cytosol)
   Genes: 665957.3.384.peg

7. 5-aminosalicylic acid acetylation (ISNZDAc)
   Acetyl-CoA + Isoniazid <-> N-Acetylisoniazid + CoA  (cytosol)
   Genes: 665957.3.1515_48.peg

8. Nitrazepam Microbiota nitroreduction (NZP_NR)
   3 H+ + 3 NADPH + Nitrazepam, Benzalin, Neozepam <-> 7-Amino Nitrozepam + 2 H2O + 3 NADP+  (cytosol)
   Genes: 665957.3.1665.peg or 665957.3.3091.peg or 665957.3.527.peg

Genes: 665957.3.1515_48.peg, 665957.3.3047.peg, 665957.3.524.peg, 665957.3.1665.peg, 665957.3.3091.peg, 665957.3.527.peg, 665957.3.1933.peg, 665957.3.569.peg, 665957.3.384.peg